A KEGG organism pathway
Organism: Micromonospora halotolerans (Prokaryotes > Bacteria > Actinomycetota > Micromonospora)
The steps and any description are KEGG's general ones. This genome's genes are matched to them by orthology.

[Reaction sequence 1 (genes listed for only part of it)]
1) Phosphoenolpyruvate + D-Erythrose 4-phosphate => 2-Dehydro-3-deoxy-D-arabino-heptonate 7-phosphate. Phosphoenolpyruvate + D-Erythrose 4-phosphate + H2O <=> 2-Dehydro-3-deoxy-D-arabino-heptonate 7-phosphate + Orthophosphate (R01826, EC 2.5.1.54). Catalysed by 3-deoxy-7-phosphoheptulonate synthase: RMN56_17645, RMN56_20515.
2) 2-Dehydro-3-deoxy-D-arabino-heptonate 7-phosphate => 3-Dehydroquinate. 2-Dehydro-3-deoxy-D-arabino-heptonate 7-phosphate <=> 3-Dehydroquinate + Orthophosphate (R03083, EC 4.2.3.4). Catalysed by 3-dehydroquinate synthase: aroB (RMN56_00395).
3) 3-Dehydroquinate <=> 3-Dehydroshikimate. 3-Dehydroquinate <=> 3-Dehydroshikimate + H2O (R03084, EC 4.2.1.10). Catalysed by 3-dehydroquinate dehydratase II: aroQ (RMN56_00390).
4) 3-Dehydroshikimate <=> Shikimate. Reaction R02413. No gene is listed for this step.
5) Shikimate => Shikimate 3-phosphate. ATP + Shikimate <=> ADP + Shikimate 3-phosphate (R02412, EC 2.7.1.71). Catalysed by shikimate kinase: RMN56_00410.
6) Shikimate 3-phosphate <=> 5-O-(1-Carboxyvinyl)-3-phosphoshikimate. Phosphoenolpyruvate + Shikimate 3-phosphate <=> Orthophosphate + 5-O-(1-Carboxyvinyl)-3-phosphoshikimate (R03460, EC 2.5.1.19). Catalysed by 3-phosphoshikimate 1-carboxyvinyltransferase: aroA (RMN56_16575).
7) 5-O-(1-Carboxyvinyl)-3-phosphoshikimate => Chorismate. 5-O-(1-Carboxyvinyl)-3-phosphoshikimate <=> Chorismate + Orthophosphate (R01714, EC 4.2.3.5). Catalysed by chorismate synthase: aroC (RMN56_00415).

[Reaction sequence 2]
1) Chorismate => Anthranilate. Chorismate + Ammonia <=> Anthranilate + Pyruvate + H2O (R00985, EC 4.1.3.27). Catalysed by anthranilate synthase component I: RMN56_21170. Alternatively: Chorismate + L-Glutamine <=> Anthranilate + Pyruvate + L-Glutamate (R00986, EC 4.1.3.27). Catalysed by anthranilate synthase component I: RMN56_21170.
2) Anthranilate <=> N-(5-Phospho-D-ribosyl)anthranilate. N-(5-Phospho-D-ribosyl)anthranilate + Diphosphate <=> Anthranilate + 5-Phospho-alpha-D-ribose 1-diphosphate (R01073, EC 2.4.2.18). Catalysed by anthranilate phosphoribosyltransferase: trpD (RMN56_20270).
3) N-(5-Phospho-D-ribosyl)anthranilate <=> 1-(2-Carboxyphenylamino)-1-deoxy-D-ribulose 5-phosphate (R03509, EC 5.3.1.24). Catalysed by phosphoribosyl isomerase A: priA (RMN56_21050).
4) 1-(2-Carboxyphenylamino)-1-deoxy-D-ribulose 5-phosphate <=> Indoleglycerol phosphate. 1-(2-Carboxyphenylamino)-1-deoxy-D-ribulose 5-phosphate <=> Indoleglycerol phosphate + CO2 + H2O (R03508, EC 4.1.1.48). Catalysed by indole-3-glycerol phosphate synthase: trpC (RMN56_21185).
5) Indoleglycerol phosphate <=> L-Tryptophan. L-Serine + Indoleglycerol phosphate <=> L-Tryptophan + D-Glyceraldehyde 3-phosphate + H2O (R02722, EC 4.2.1.20). Catalysed by tryptophan synthase alpha chain: trpA (RMN56_21195); tryptophan synthase beta chain: trpB (RMN56_21190).

[Reaction sequence 3]
1) Chorismate <=> Prephenate (R01715, EC 5.4.99.5). Catalysed by chorismate mutase: RMN56_15895.
2) Prephenate => Phenylpyruvate. Prephenate <=> Phenylpyruvate + H2O + CO2 (R01373, EC 4.2.1.51). Catalysed by prephenate dehydratase: pheA (RMN56_12080).
3) Phenylpyruvate <=> L-Phenylalanine. L-Phenylalanine + 2-Oxoglutarate <=> Phenylpyruvate + L-Glutamate (R00694, EC 2.6.1.9). Catalysed by histidinol-phosphate aminotransferase: hisC (RMN56_13590), cobC (RMN56_17890), RMN56_21025.

[Reaction sequence 4]
1) Chorismate <=> Prephenate. Reaction R01715 (RMN56_15895), as in step 1 of reaction sequence 3.
2) Prephenate <=> 3-(4-Hydroxyphenyl)pyruvate. Prephenate + NAD+ <=> 3-(4-Hydroxyphenyl)pyruvate + CO2 + NADH + H+ (R01728, EC 1.3.1.12). Catalysed by prephenate dehydrogenase: RMN56_16295.
3) 3-(4-Hydroxyphenyl)pyruvate <=> L-Tyrosine. L-Tyrosine + 2-Oxoglutarate <=> 3-(4-Hydroxyphenyl)pyruvate + L-Glutamate (R00734, EC 2.6.1.9). Catalysed by histidinol-phosphate aminotransferase: hisC, cobC, RMN56_21025.

[Further reactions]
- L-Arogenate => L-Phenylalanine. L-Arogenate <=> L-Phenylalanine + H2O + CO2 (R00691, EC 4.2.1.51). Catalysed by prephenate dehydratase: pheA.
- Indoleglycerol phosphate <=> Indole. Indoleglycerol phosphate <=> Indole + D-Glyceraldehyde 3-phosphate (R02340, EC 4.2.1.20). Catalysed by tryptophan synthase alpha chain: trpA; tryptophan synthase beta chain: trpB.
- Indole => L-Tryptophan. L-Serine + Indole <=> L-Tryptophan + H2O (R00674, EC 4.2.1.20). Catalysed by tryptophan synthase alpha chain: trpA; tryptophan synthase beta chain: trpB.

Name of this pathway: Phenylalanine, tyrosine and tryptophan biosynthesis - Micromonospora halotolerans
KEGG pathway mhaw00400
Class: Metabolism > Amino acid metabolism
